A KEGG organism pathway
Organism: Parageobacillus sp. KH3-4 (Prokaryotes > Bacteria > Bacilli > Parageobacillus)
The steps and any description are KEGG's general ones. This genome's genes are matched to them by orthology.

## Reaction sequence 1
1) Tetrahydrofolate <=> 5,10-Methylenetetrahydrofolate. 5,10-Methylenetetrahydrofolate + Glycine + H2O <=> Tetrahydrofolate + L-Serine (R00945, EC 2.1.2.1). Catalysed by glycine hydroxymethyltransferase: glyA (PspKH34_36770).
2) 5,10-Methylenetetrahydrofolate <=> 5,10-Methenyltetrahydrofolate. 5,10-Methylenetetrahydrofolate + NADP+ <=> 5,10-Methenyltetrahydrofolate + NADPH (R01220, EC 1.5.1.5). Catalysed by methylenetetrahydrofolate dehydrogenase (NADP+) / methenyltetrahydrofolate cyclohydrolase: folD (PspKH34_11360).
3) 5,10-Methenyltetrahydrofolate <=> 10-Formyltetrahydrofolate. 5,10-Methenyltetrahydrofolate + H2O <=> 10-Formyltetrahydrofolate + H+ (R01655, EC 3.5.4.9). Catalysed by methylenetetrahydrofolate dehydrogenase (NADP+) / methenyltetrahydrofolate cyclohydrolase: folD.
4) 10-Formyltetrahydrofolate <=> Tetrahydrofolate. Tetrahydrofolate + Formate + ATP <=> ADP + Orthophosphate + 10-Formyltetrahydrofolate (R00943, EC 6.3.4.3). Catalysed by formate--tetrahydrofolate ligase: fhs (PspKH34_19850).

## Further reactions
L-Cystathionine => L-Cysteine. L-Cystathionine + H2O <=> L-Cysteine + Ammonia + 2-Oxobutanoate (R01001, EC 4.4.1.1). Catalysed by cystathionine gamma-lyase / homocysteine desulfhydrase: PspKH34_09440.
Betaine aldehyde => Betaine. Betaine aldehyde + NAD+ + H2O <=> Betaine + NADH + 2 H+ (R02565, EC 1.2.1.8). Catalysed by betaine-aldehyde dehydrogenase: gbsA (PspKH34_21710).
Betaine aldehyde => Betaine. Betaine aldehyde + NADP+ + H2O <=> Betaine + NADPH + 2 H+ (R02566, EC 1.2.1.8). Catalysed by betaine-aldehyde dehydrogenase: gbsA.
L-Methionine => S-Adenosyl-L-methionine. Orthophosphate + Diphosphate + S-Adenosyl-L-methionine <=> ATP + L-Methionine + H2O (R00177, EC 2.5.1.6). Catalysed by S-adenosylmethionine synthetase: metK (PspKH34_06500).
5-Methyltetrahydrofolate <=> Tetrahydrofolate. 5-Methyltetrahydrofolate + L-Homocysteine <=> Tetrahydrofolate + L-Methionine (R00946, EC 2.1.1.13). Catalysed by 5-methyltetrahydrofolate--homocysteine methyltransferase: metH (PspKH34_30110); methionine synthase / methylenetetrahydrofolate reductase (NADH): yitJ (PspKH34_30100).
Tetrahydrofolate <=> 5,10-Methylenetetrahydrofolate. [Protein]-S8-aminomethyldihydrolipoyllysine + Tetrahydrofolate <=> Dihydrolipoylprotein + 5,10-Methylenetetrahydrofolate + Ammonia (R04125, EC 2.1.2.10). Catalysed by glycine cleavage system T protein (aminomethyltransferase): gcvT (PspKH34_11020).
5,10-Methylenetetrahydrofolate <=> Dihydrofolate. dUMP + 5,10-Methylenetetrahydrofolate <=> Dihydrofolate + dTMP (R02101, EC 2.1.1.45). Catalysed by thymidylate synthase: thyA (PspKH34_19760).
Dihydrofolate <=> Tetrahydrofolate. Tetrahydrofolate + NAD+ <=> Dihydrofolate + NADH + H+ (R00936, EC 1.5.1.3). Catalysed by dihydrofolate reductase: dfrA (PspKH34_19750).
Dihydrofolate <=> Tetrahydrofolate. Tetrahydrofolate + NADP+ <=> Dihydrofolate + NADPH + H+ (R00939, EC 1.5.1.3). Catalysed by dihydrofolate reductase: dfrA.
5,10-Methylenetetrahydrofolate => 5-Methyltetrahydrofolate. 5-Methyltetrahydrofolate + NAD+ <=> 5,10-Methylenetetrahydrofolate + NADH + H+ (R07168, EC 1.5.1.54). Catalysed by methionine synthase / methylenetetrahydrofolate reductase (NADH): yitJ.
5,10-Methenyltetrahydrofolate => Folinic acid. Folinic acid <=> 5,10-Methenyltetrahydrofolate + H2O (R02300, EC 2.1.2.10). Catalysed by glycine cleavage system T protein (aminomethyltransferase): gcvT.
Folinic acid => 5,10-Methenyltetrahydrofolate. ATP + Folinic acid + H+ <=> ADP + Orthophosphate + 5,10-Methenyltetrahydrofolate (R02301, EC 6.3.3.2). Catalysed by 5-formyltetrahydrofolate cyclo-ligase: PspKH34_10770.
5,10-Methenyltetrahydrofolate => Tetrahydrofolate. 5'-Phosphoribosylglycinamide + 5,10-Methenyltetrahydrofolate + H2O <=> 5'-Phosphoribosyl-N-formylglycinamide + Tetrahydrofolate (R04326, EC 2.1.2.2). Catalysed by phosphoribosylglycinamide formyltransferase 1: purN (PspKH34_35340).
10-Formyltetrahydrofolate => Tetrahydrofolate. 10-Formyltetrahydrofolate + H2O <=> Formate + Tetrahydrofolate (R00944, EC 3.5.1.10). Catalysed by formyltetrahydrofolate deformylase: purU (PspKH34_18620).
10-Formyltetrahydrofolate <=> Tetrahydrofolate. 10-Formyltetrahydrofolate + 5'-Phosphoribosylglycinamide <=> Tetrahydrofolate + 5'-Phosphoribosyl-N-formylglycinamide (R04325, EC 2.1.2.2). Catalysed by phosphoribosylglycinamide formyltransferase 1: purN.
10-Formyltetrahydrofolate <=> Tetrahydrofolate. 10-Formyltetrahydrofolate + 1-(5'-Phosphoribosyl)-5-amino-4-imidazolecarboxamide <=> Tetrahydrofolate + 1-(5'-Phosphoribosyl)-5-formamido-4-imidazolecarboxamide (R04560, EC 2.1.2.3). Catalysed by phosphoribosylaminoimidazolecarboxamide formyltransferase / IMP cyclohydrolase: purH (PspKH34_35330).
Folate => Tetrahydrofolate. Tetrahydrofolate + 2 NAD+ <=> Folate + 2 NADH + 2 H+ (R00937, EC 1.5.1.3). Catalysed by dihydrofolate reductase: dfrA.
Folate => Tetrahydrofolate. Tetrahydrofolate + 2 NADP+ <=> Folate + 2 NADPH + 2 H+ (R00940, EC 1.5.1.3). Catalysed by dihydrofolate reductase: dfrA.
Folate <=> Dihydrofolate. Dihydrofolate + NAD+ <=> Folate + NADH + H+ (R02235, EC 1.5.1.3). Catalysed by dihydrofolate reductase: dfrA.
Folate <=> Dihydrofolate. Dihydrofolate + NADP+ <=> Folate + NADPH + H+ (R02236, EC 1.5.1.3). Catalysed by dihydrofolate reductase: dfrA.

## Other genes on the map
gcvPA (PspKH34_11030): putative glycine dehydrogenase (decarboxylating) subunit 1 [K00282; EC 1.4.4.2]
gcvPB (PspKH34_11040): putative glycine dehydrogenase (decarboxylating) subunit 2 [K00283; EC 1.4.4.2]
bfmbC (PspKH34_11550): dihydrolipoyl dehydrogenase [K00382; EC 1.8.1.4]
PspKH34_14400: dihydrolipoyl dehydrogenase [K00382; EC 1.8.1.4]
pdhD (PspKH34_27590): dihydrolipoyl dehydrogenase [K00382; EC 1.8.1.4]
gcvH (PspKH34_04760): glycine cleavage system H protein [K02437]

This pathway is One carbon pool by folate - Parageobacillus sp. KH3-4.
KEGG pathway parg00670
Class: Metabolism > Metabolism of cofactors and vitamins

## Modules complete in this genome
Tetrahydrofolate biosynthesis, GTP => THF (M00126)
C1-unit interconversion, prokaryotes (M00140)
Glycine cleavage system (M00621)
